Organism: Thermomonas fusca. Proteins placed by automatic annotation (unreviewed entries).

Member: anhydro-N-acetylmuramic acid kinase (EC 2.7.1.170). Genes: anmK (E5S66_00015, A0A5R9PG20)
  1,6-anhydro-N-acetyl-beta-muramate + ATP + H2O = N-acetyl-D-muramate 6-phosphate + ADP + H(+) [RHEA:24952]
Member: UDP-N-acetylmuramate L-alanyl-gamma-D-glutamyl-meso-2,6-diaminoheptanedioate ligase (EC 6.3.2.45). Genes: mpl (E5S66_11745, A0A5R9PBI4)
  UDP-N-acetyl-alpha-D-muramate + L-alanyl-gamma-D-glutamyl-meso-2,6-diaminopimelate + ATP = UDP-N-acetyl-alpha-D-muramoyl-L-alanyl-gamma-D-glutamyl-meso-2,6-diaminopimelate + ADP + phosphate + H(+) [RHEA:29563]

Pathway: peptidoglycan recycling (cell wall biogenesis) in Thermomonas fusca.
